Organism: Mycolicibacterium canariasense. Proteins placed by automatic annotation (unreviewed entries).

Member: tRNA (guanine(46)-N(7))-methyltransferase (EC 2.1.1.33). Genes: trmB (RMCC_6673, A0A124E3E4)
  guanosine(46) in tRNA + S-adenosyl-L-methionine = N(7)-methylguanosine(46) in tRNA + S-adenosyl-L-homocysteine [RHEA:42708]

Pathway: N(7)-methylguanine-tRNA biosynthesis (trna modification) in Mycolicibacterium canariasense.
